MapMan bin: Amino acid metabolism > pyruvate group amino acid biosynthesis > pyruvate-derived amino acids > leucine > 2-isopropylmalate synthase activity > 2-isopropylmalate synthase (IPMS)
Species: Glycine max
Database: MapMan bin assignment (MapMan store resource 533)
Identifier: 4.3.2.5.1.1
Parent bin: Amino acid metabolism > pyruvate group amino acid biosynthesis > pyruvate-derived amino acids > leucine > 2-isopropylmalate synthase activity

Genes assigned to this bin (5):
LOC100776166 LOC100788955 LOC100797422 LOC100812918 LOC100816439
